Organism: Selaginella moellendorffii
Source: MapMan bin assignment (PLAZA 5.0)

Genes assigned to this bin (3):
- SMO145G0172
- SMO197G0059
- SMO364G0480

MapMan bin: Protein modification > targeting peptide maturation > endomembrane system > SPC endoplasmic signal peptidase complex > component SPCs1
Identifier: 18.11.1.1.2
Parent bin: Protein modification > targeting peptide maturation > endomembrane system > SPC endoplasmic signal peptidase complex
